# Vesicle trafficking > Golgi-ER retrograde trafficking > Coat protein I (COPI) coatomer machinery > coat protein complex > subunit epsilon

Organism: Chlamydomonas reinhardtii
Source: MapMan bin assignment (PLAZA 5.0)

Genes assigned to this bin (1):
- CHLRE_13g592450v5 (uncharacterized protein)

Identifier: 22.2.1.1.3
Parent bin: Vesicle trafficking > Golgi-ER retrograde trafficking > Coat protein I (COPI) coatomer machinery > coat protein complex
